Organism: Daucus carota
Source: MapMan bin assignment (PLAZA 5.0)

Genes assigned to this bin (2):
- DCAR_004800
- DCAR_020490

MapMan bin: Protein homeostasis > proteolysis > metallopeptidase activities > M16 families > peptidase (Nardilysin-like)
Identifier: 19.4.5.4.2
Parent bin: Protein homeostasis > proteolysis > metallopeptidase activities > M16 families
